Organism: Devriesea agamarum IMP2, genome GCF_900070355.1 (Actinomycetota); 16 of 23 orthologous groups of one pathway present.

- AroG2, 3-deoxy-D-arabino-heptulosonate 7-phosphate (DAHP) synthase (COG3200; EC 2.5.1.54): BN1724_RS01180 (WP_231928113.1, 464 aa)
  D-erythrose 4-phosphate + phosphoenolpyruvate + H2O = 7-phospho-2-dehydro-3-deoxy-D-arabino-heptonate + phosphate
- AroB, 3-dehydroquinate synthetase (COG0337; EC 4.2.3.4): BN1724_RS01580 (WP_058233947.1, 384 aa)
  7-phospho-2-dehydro-3-deoxy-D-arabino-heptonate = 3-dehydroquinate + phosphate
- AroD, 3-dehydroquinate dehydratase (COG0710; EC 4.2.1.10): BN1724_RS07280 (WP_058234826.1, 272 aa)
  3-dehydroquinate = 3-dehydroshikimate + H2O
- AroE, Shikimate 5-dehydrogenase (COG0169; EC 1.1.1.25): BN1724_RS02260 (WP_084253079.1, 317 aa)
  shikimate + NADP(+) = 3-dehydroshikimate + NADPH + H(+)
- AroK, Shikimate kinase (COG0703; EC 2.7.1.71): BN1724_RS01575 (WP_058233946.1, 208 aa)
  shikimate + ATP = 3-phosphoshikimate + ADP + H(+)
- AroA, 5-enolpyruvylshikimate-3-phosphate synthase (COG0128; EC 2.5.1.19): BN1724_RS03695 (WP_058234281.1, 461 aa)
  3-phosphoshikimate + phosphoenolpyruvate = 5-O-(1-carboxyvinyl)-3-phosphoshikimate + phosphate
- AroC, Chorismate synthase (COG0082; EC 4.2.3.5): BN1724_RS01570 (WP_058233945.1, 407 aa)
  5-O-(1-carboxyvinyl)-3-phosphoshikimate = chorismate + phosphate
- PheA, Chorismate mutase (COG1605; EC 5.4.99.5): BN1724_RS11575 (WP_084253026.1, 127 aa)
  chorismate = prephenate
- PheA2, Prephenate dehydratase (COG0077; EC 4.2.1.51): BN1724_RS06380 (WP_058234684.1, 340 aa)
  prephenate + H(+) = 3-phenylpyruvate + CO2 + H2O
- TyrA, Prephenate dehydrogenase (COG0287; EC 1.3.1.12): BN1724_RS01720 (WP_058233970.1, 382 aa)
  prephenate + NAD(+) = 3-(4-hydroxyphenyl)pyruvate + CO2 + NADH
- TrpE, Anthranilate/para-aminobenzoate synthases component I (COG0147): BN1724_RS01475 (WP_058233932.1, 539 aa), BN1724_RS03060 (WP_058234191.1, 736 aa)
- PabA, Anthranilate/para-aminobenzoate synthase component II (glutamine amidotransferase) (COG0512): BN1724_RS03060 (WP_058234191.1, 736 aa), BN1724_RS06105 (WP_058235813.1, 222 aa)
- TrpD, Anthranilate phosphoribosyltransferase glycosyltransferase domain (COG0547; EC 2.4.2.18): BN1724_RS01155 (WP_231928112.1, 370 aa)
  N-(5-phospho-beta-D-ribosyl)anthranilate + diphosphate = 5-phospho-alpha-D-ribose 1-diphosphate + anthranilate
- TrpC, Indole-3-glycerol phosphate synthase (COG0134; EC 4.1.1.48): BN1724_RS01495 (WP_058233935.1, 275 aa)
  1-(2-carboxyphenylamino)-1-deoxy-D-ribulose 5-phosphate + H(+) = (1S,2R)-1-C-(indol-3-yl)glycerol 3-phosphate + CO2 + H2O
- TrpA, Tryptophan synthase alpha chain (COG0159; EC 4.2.1.20): BN1724_RS01505 (WP_084253073.1, 300 aa)
  (1S,2R)-1-C-(indol-3-yl)glycerol 3-phosphate + L-serine = D-glyceraldehyde 3-phosphate + L-tryptophan + H2O
- TrpB, Tryptophan synthase beta chain (COG0133; EC 4.2.1.20): BN1724_RS01500 (WP_058233936.1, 452 aa)
  (1S,2R)-1-C-(indol-3-yl)glycerol 3-phosphate + L-serine = D-glyceraldehyde 3-phosphate + L-tryptophan + H2O
Not found in this genome: AroGA (COG2876), AroG1 (COG0722), AroQ (COG0757), AroK2 (COG1685), AroH (COG4401), TrpF (COG0135), TrpB2 (COG1350)

Pathway or system: Aromatic amino acid biosynthesis.
